Organism: Beta vulgaris
Source: MapMan bin assignment (PLAZA 5.0)

Genes assigned to this bin (1):
- EL10Ac5g13014

MapMan bin: Lipid metabolism > fatty acid biosynthesis > plastidial fatty acid synthase (ptFAS) system > ketoacyl-ACP synthase (ptKAS) activities > ketoacyl-ACP synthase III
Identifier: 5.1.4.2.3
Parent bin: Lipid metabolism > fatty acid biosynthesis > plastidial fatty acid synthase (ptFAS) system > ketoacyl-ACP synthase (ptKAS) activities
